# Base excision repair - Gallus gallus (chicken)
KEGG pathway gga03410
Organism: Gallus gallus (chicken) (Eukaryotes > Animals > Birds > Galliformes)
The steps and any description are KEGG's general ones. This genome's genes are matched to them by orthology.
Class: Genetic Information Processing > Replication and repair

Base excision repair (BER) is the predominant DNA damage repair pathway for the processing of small base lesions, derived from oxidation and alkylation damages. BER is normally defined as DNA repair initiated by lesion-specific DNA glycosylases and completed by either of the two sub-pathways: short-patch BER where only one nucleotide is replaced and long-patch BER where 2-13 nucleotides are replaced. Each sub-pathway of BER relies on the formation of protein complexes that assemble at the site of the DNA lesion and facilitate repair in a coordinated fashion. This process of complex formation appears to provide an increase in specificity and efficiency to the BER pathway, thereby facilitating the maintenance of genome integrity by preventing the accumulation of highly toxic repair intermediates.

Genes
* OGG1 (771001): N-glycosylase/DNA lyase [K03660; EC 3.2.2.-, 4.2.99.18]
* NTHL1 (416551): endonuclease III-like protein 1 [K10773; EC 3.2.2.-, 4.2.99.18]
* NEIL1 (770068): endonuclease 8-like 1 [K10567; EC 3.2.2.-, 4.2.99.18]
* NEIL2 (422037): endonuclease 8-like 2 [K10568; EC 3.2.2.-, 4.2.99.18]
* NEIL3 (428750): endonuclease 8-like 3 isoform X2 [K10569; EC 3.2.2.-, 4.2.99.18]
* UNG (374010): uracil-DNA glycosylase [K03648; EC 3.2.2.27]
* SMUG1 (431025): single-strand selective monofunctional uracil DNA glycosylase isoform X1 [K10800; EC 3.2.2.-]
* MUTYH (424594): adenine DNA glycosylase isoform X1 [K03575; EC 3.2.2.31]
* MPG (416648): DNA-3-methyladenine glycosylase [K03652; EC 3.2.2.21]
* MBD4 (395428): methyl-CpG-binding domain protein 4 [K10801; EC 3.2.2.-]
* TDG (395510): G/T mismatch-specific thymine DNA glycosylase [K20813; EC 3.2.2.29]
* 112531093: LOW QUALITY PROTEIN: DNA-(apurinic or apyrimidinic site) lyase-like [K10771; EC 3.1.11.2]
* TDP1 (423403): tyrosyl-DNA phosphodiesterase 1 isoform X2 [K10862; EC 3.1.4.-]
* POLB (426794): DNA polymerase beta [K02330; EC 2.7.7.7, 4.2.99.-]
* POLL (423853): DNA polymerase lambda isoform X1 [K03512; EC 2.7.7.7, 4.2.99.-]
* HMGB1 (395724): high mobility group protein B1 [K10802]
* PARP1 (396199): poly [ADP-ribose] polymerase 1 [K24070; EC 2.4.2.30]
* PARP4 (418958): poly [ADP-ribose] polymerase 4 [K10798; EC 2.4.2.-]
* PARP3 (771158): poly [ADP-ribose] polymerase 3 [K10798; EC 2.4.2.-]
* PARG (423617): poly(ADP-ribose) glycohydrolase isoform X1 [K07759; EC 3.2.1.143]
* ADPRHL2 (419626): ADP-ribose glycohydrolase ARH3 [K11687; EC 3.2.1.143]
* APTX (395173): aprataxin [K10863; EC 3.6.1.70, 3.6.1.71, 3.6.1.72]
* XNDC1N (100857925): short transient receptor potential channel 2-like [K10803]
* POLG (404292): DNA polymerase subunit gamma-1 [K02332; EC 2.7.7.7]
* POLG2 (417418): DNA polymerase subunit gamma-2, mitochondrial [K02333]
* LIG3 (417530): DNA ligase 3 [K10776; EC 6.5.1.1]
* POLD2 (107057377): DNA polymerase delta subunit 2 isoform X2 [K02328]
* POLD3 (419053): DNA polymerase delta subunit 3 [K03504]
* POLE (416997): DNA polymerase epsilon catalytic subunit [K02324; EC 2.7.7.7]
* POLE2 (423567): DNA polymerase epsilon subunit 2 [K02325; EC 2.7.7.7]
* POLE3 (417275): DNA polymerase epsilon subunit 3 [K02326; EC 2.7.7.7]
* POLE4 (107055326): DNA polymerase epsilon subunit 4 isoform X3 [K03506; EC 2.7.7.7]
* PCNA (373984): proliferating cell nuclear antigen [K04802]
* RFC1 (422788): replication factor [K10754]
